L-leucine biosynthesis in Erysiphe pulchra

Class: Amino-acid biosynthesis. Proteins placed by automatic annotation (unreviewed entries).

Sub-pathway: L-leucine from 3-methyl-2-oxobutanoate
Step 2 of 4: 3-isopropylmalate dehydratase (EC 4.2.1.33). Genes: EPUL_005353 (A0A2S4PMX8)
  (2R,3S)-3-isopropylmalate = (2S)-2-isopropylmalate [RHEA:32287]
Step 3 of 4: 3-isopropylmalate dehydrogenase (EC 1.1.1.85). Genes: EPUL_000342 (A0A2S4Q1M9)
  (2R,3S)-3-isopropylmalate + NAD(+) = 4-methyl-2-oxopentanoate + CO2 + NADH [RHEA:32271]
